A KEGG organism pathway
Organism: Mycolicibacterium vaccae (Prokaryotes > Bacteria > Actinomycetota > Mycolicibacterium)
Derived from the reference map by orthology, which does not show that the pathway is active here.

Reaction sequence 1
Step 1: D-Glucose 1-phosphate => dTDP-glucose. dTTP + D-Glucose 1-phosphate <=> Diphosphate + dTDP-glucose (R02328, EC 2.7.7.24). Catalysed by glucose-1-phosphate thymidylyltransferase: rmlA (MYVA_0458).
Step 2: dTDP-glucose => dTDP-4-oxo-6-deoxy-D-glucose. dTDP-glucose <=> dTDP-4-oxo-6-deoxy-D-glucose + H2O (R06513, EC 4.2.1.46). Catalysed by dTDP-glucose 4,6-dehydratase: rfbB (MYVA_1170).
Step 3: dTDP-4-oxo-6-deoxy-D-glucose <=> dTDP-4-dehydro-beta-L-rhamnose (R06514, EC 5.1.3.13). Catalysed by dTDP-4-dehydrorhamnose 3,5-epimerase: MYVA_1169, rfbC (MYVA_0673).
Step 4: dTDP-4-dehydro-beta-L-rhamnose => dTDP-L-rhamnose. dTDP-L-rhamnose + NADP+ <=> dTDP-4-dehydro-beta-L-rhamnose + NADPH + H+ (R02777, EC 1.1.1.133). Catalysed by dTDP-4-dehydrorhamnose reductase: rfbD (MYVA_1471).

Compounds on the reference map, across all species
D-Glucose 1-phosphate; dTDP-4-dehydro-beta-L-rhamnose; dTDP-glucose; dTDP-6-deoxy-beta-L-talose; dTDP-L-rhamnose; dTDP-4-amino-4,6-dideoxy-D-glucose; dTDP-D-glucuronate; dTDP-3,4-dioxo-2,6-dideoxy-D-glucose; dTDP-D-fucose; dTDP-4-dimethylamino-4,6-dideoxy-5-C-methyl-D-allose; dTDP-4-oxo-5-C-methyl-L-rhamnose; dTDP-4-amino-4,6-dideoxy-5-C-methyl-D-allose; dTDP-4-oxo-6-deoxy-D-glucose; dTDP-3-oxo-6-deoxy-D-glucose; dTDP-3-oxo-4,6-dideoxy-D-glucose; dTDP-3-amino-3,4,6-trideoxy-D-glucose; dTDP-D-desosamine; dTDP-6-deoxy-D-allose; dTDP-3-methyl-4-oxo-2,6-dideoxy-L-allose; dTDP-L-mycarose; Maltol; dTDP-L-megosamine; dTDP-L-olivose; dTDP-L-oleandrose; dTDP-4-oxo-2,6-dideoxy-D-glucose; dTDP-3-amino-3,6-dideoxy-D-glucose; dTDP-4-oxo-6-deoxy-D-allose; dTDP-4-oxo-2,6-dideoxy-L-mannose; dTDP-4-oxo-2,6-dideoxy-D-allose; dTDP-D-mycaminose; dTDP-3-amino-2,3,6-trideoxy-4-keto-D-glucose; dTDP-5-dimethyl-L-lyxose; dTDP-3-oxo-2,6-dideoxy-D-glucose; dTDP-2,6-dideoxy-D-kanosamine; dTDP-D-angolosamine; dTDP-4-oxo-2,3,6-trideoxy-D-glucose; dTDP-4-amino-2,3,4,6-tetradeoxy-D-glucose; dTDP-D-forosamine; dTDP-3-methyl-4-oxo-2,6-dideoxy-D-glucose; dTDP-3-amino-3,6-dideoxy-alpha-D-galactopyranose; dTDP-3-dimethylamino-3,6-dideoxy-alpha-D-galactopyranose; dTDP-3-dehydro-6-deoxy-alpha-D-galactopyranose; dTDP-3-acetamido-3,6-dideoxy-alpha-D-galactopyranose; dTDP-alpha-D-fucofuranose; dTDP-3-O-methyl-4-oxo-2,6-dideoxy-L-mannose; dTDP-3-N,N-dimethylamino-2,3,6-trideoxy-4-keto-D-glucose; dTDP-3-N,N-dimethylamino-4-oxo-2,3,6-trideoxy-L-allose; dTDP-4-hydroxyamino-4,6-dideoxy-alpha-D-glucose; dTDP-4-deoxy-4-thio-alpha-D-digitoxose; dTDP-3-O-methyl-beta-L-rhamnose; dTDP-4-oxo-alpha-D-xylose; dTDP-4-oxo-2-deoxy-alpha-D-pentos-2-ene; dTDP-4-oxo-2-deoxy-beta-L-xylose; dTDP-4-amino-2,4-dideoxy-beta-L-xylose; dTDP-4-methylamino-2,4-dideoxy-beta-L-xylose; dTDP-4-ethylamino-3-O-methyl-2,4-dideoxy-L-threo-pentopyranose; dTDP-3-methyl-4-oxo-alpha-D-ribopyranose; dTDP-madurosamine

The pathway described above: Polyketide sugar unit biosynthesis - Mycolicibacterium vaccae
KEGG pathway mvq00523
Class: Metabolism > Metabolism of terpenoids and polyketides

Modules complete in this genome
* dTDP-L-Rha biosynthesis, Glc-1P => dTDP-L-Rha (M00793)

Related pathways
* Novobiocin biosynthesis; Amino sugar and nucleotide sugar metabolism; Streptomycin biosynthesis; Biosynthesis of enediyne antibiotics
